Fatty acid biosynthesis in Bacillus spizizenii TU-B-10

Class: Lipid metabolism. Proteins placed by automatic annotation (unreviewed entries).

Member: beta-ketoacyl-[acyl-carrier-protein] synthase III (EC 2.3.1.180); branched-chain beta-ketoacyl-[acyl-carrier-protein] synthase (EC 2.3.1.300). Genes: fabH (GYO_1313, G4NRQ9)
  malonyl-[ACP] + acetyl-CoA + H(+) = 3-oxobutanoyl-[ACP] + CO2 + CoA [RHEA:12080]
  2-methylpropanoyl-CoA + malonyl-[ACP] + H(+) = 4-methyl-3-oxopentanoyl-[ACP] + CO2 + CoA [RHEA:42268]
  butanoyl-CoA + malonyl-[ACP] + H(+) = 3-oxohexanoyl-[ACP] + CO2 + CoA [RHEA:42248]
  hexanoyl-CoA + malonyl-[ACP] + H(+) = 3-oxooctanoyl-[ACP] + CO2 + CoA [RHEA:42256]
  3-methylbutanoyl-CoA + malonyl-[ACP] + H(+) = 5-methyl-3-oxohexanoyl-[ACP] + CO2 + CoA [RHEA:42272]
  propanoyl-CoA + malonyl-[ACP] + H(+) = 3-oxopentanoyl-[ACP] + CO2 + CoA [RHEA:42244]
  (2S)-2-methylbutanoyl-CoA + malonyl-[ACP] + H(+) = (4S)-4-methyl-3-oxohexanoyl-[ACP] + CO2 + CoA [RHEA:42276]
  pentanoyl-CoA + malonyl-[ACP] + H(+) = 3-oxoheptanoyl-[ACP] + CO2 + CoA [RHEA:42252]
  heptanoyl-CoA + malonyl-[ACP] + H(+) = 3-oxononanoyl-[ACP] + CO2 + CoA [RHEA:42260]
Member: beta-ketoacyl-[acyl-carrier-protein] synthase III (EC 2.3.1.180); branched-chain beta-ketoacyl-[acyl-carrier-protein] synthase (EC 2.3.1.300). Genes: fabH (GYO_1437, G4NWD4)
  malonyl-[ACP] + acetyl-CoA + H(+) = 3-oxobutanoyl-[ACP] + CO2 + CoA [RHEA:12080]
  2-methylpropanoyl-CoA + malonyl-[ACP] + H(+) = 4-methyl-3-oxopentanoyl-[ACP] + CO2 + CoA [RHEA:42268]
  butanoyl-CoA + malonyl-[ACP] + H(+) = 3-oxohexanoyl-[ACP] + CO2 + CoA [RHEA:42248]
  3-methylbutanoyl-CoA + malonyl-[ACP] + H(+) = 5-methyl-3-oxohexanoyl-[ACP] + CO2 + CoA [RHEA:42272]
  hexanoyl-CoA + malonyl-[ACP] + H(+) = 3-oxooctanoyl-[ACP] + CO2 + CoA [RHEA:42256]
  propanoyl-CoA + malonyl-[ACP] + H(+) = 3-oxopentanoyl-[ACP] + CO2 + CoA [RHEA:42244]
  (2S)-2-methylbutanoyl-CoA + malonyl-[ACP] + H(+) = (4S)-4-methyl-3-oxohexanoyl-[ACP] + CO2 + CoA [RHEA:42276]
  pentanoyl-CoA + malonyl-[ACP] + H(+) = 3-oxoheptanoyl-[ACP] + CO2 + CoA [RHEA:42252]
  heptanoyl-CoA + malonyl-[ACP] + H(+) = 3-oxononanoyl-[ACP] + CO2 + CoA [RHEA:42260]
Member: 3-oxoacyl-[acyl-carrier-protein] reductase (EC 1.1.1.100). Genes: fabG (GYO_1941, G4NSJ8)
  a (3R)-hydroxyacyl-[ACP] + NADP(+) = a 3-oxoacyl-[ACP] + NADPH + H(+) [RHEA:17397]
Member: beta-ketoacyl-[acyl-carrier-protein] synthase I (EC 2.3.1.41); beta-ketoacyl-[acyl-carrier-protein] synthase II (EC 2.3.1.179). Genes: fabF (GYO_1438, G4NWD5)
  a fatty acyl-[ACP] + malonyl-[ACP] + H(+) = a 3-oxoacyl-[ACP] + holo-[ACP] + CO2 [RHEA:22836]
  (9Z)-hexadecenoyl-[ACP] + malonyl-[ACP] + H(+) = 3-oxo-(11Z)-octadecenoyl-[ACP] + holo-[ACP] + CO2 [RHEA:55040]
Other members. Genes: accB (GYO_2695, G4NQ58), acpP (GYO_1942, G4NSJ9)
